Acetoin degradation in Streptomyces dangxiongensis

Class: Ketone degradation. Proteins placed by automatic annotation (unreviewed entries).

Other members. Genes: D9753_15300 (A0A3G2JRX0)
